One subsystem of EMBL GEMs Spirochaeta africana DSM 8902, a genome-scale metabolic model of Spirochaeta africana DSM 8902: 11 reactions and 9 genes.
The model file names no subsystems; reactions are grouped by the subsystem or pathway that their identifiers have in BiGG, VMH, KEGG or MetaCyc, so a group may be only a fragment of its pathway.

reaction | equation | compartment | EC | gene rule | PMID
Aspartate kinase | L-Aspartate + ATP ⇌ 4-Phospho-L-aspartate + ADP | cytosol | 2.7.2.4 | WP_014454692.1 or WP_041398390.1 | -
L-allo-threonine dehydrogenase | L-Allo-threonine + NADP+ ⇌ L-2-Amino-3-oxobutanoate + H+ + NADPH | cytosol | 1.1.1.381 | - | -
Homoserine dehydrogenase (NADPH) | L-Homoserine + NADP+ ⇌ L-Aspartate 4-semialdehyde + H+ + NADPH | cytosol | 1.1.1.3 | WP_014456478.1 | -
Dihydrodipicolinate synthase | L-Aspartate 4-semialdehyde + Pyruvate → 2,3-Dihydrodipicolinate + H+ + 2 H2O | cytosol | - | WP_014456224.1 | -
Dihydrodipicolinate reductase (NADPH) | 2,3-Dihydrodipicolinate + H+ + NADPH → NADP+ + 2,3,4,5-Tetrahydrodipicolinate | cytosol | 1.3.1.26 | WP_014456223.1 | -
Tetrahydrodipicolinate succinylase | H2O + Succinyl-CoA + 2,3,4,5-Tetrahydrodipicolinate → CoA + N-Succinyl-2-L-amino-6-oxoheptanedioate | cytosol | 2.3.1.117 | - | -
Succinyldiaminopimelate transaminase | 2-Oxoglutarate + N-Succinyl-LL-2,6-diaminoheptanedioate ⇌ L-Glutamate + N-Succinyl-2-L-amino-6-oxoheptanedioate | cytosol | 2.6.1.17 | WP_083849559.1 | -
Succinyl-diaminopimelate desuccinylase | H2O + N-Succinyl-LL-2,6-diaminoheptanedioate → LL-2,6-Diaminoheptanedioate + Succinate | cytosol | 3.5.1.18 | WP_014454614.1 | -
Diaminopimelate epimerase | LL-2,6-Diaminoheptanedioate ⇌ Meso-2,6-Diaminoheptanedioate | cytosol | 5.1.1.7 | - | -
Diaminopimelate decarboxylase | Meso-2,6-Diaminoheptanedioate + H+ → CO2 + L-Lysine | cytosol | 4.1.1.20 | WP_014454193.1 | -
Threonine synthase | H2O + O-Phospho-L-homoserine → Phosphate + L-Threonine | cytosol | 4.2.3.1 | WP_014456769.1 | -

Genes: WP_014454692.1, WP_041398390.1, WP_014454193.1, WP_014456223.1, WP_014456224.1, WP_014456478.1, WP_014454614.1, WP_083849559.1, WP_014456769.1

Subsystem: Threonine and Lysine Metabolism